(R)-pantothenate biosynthesis in Candidatus Acidiferrum panamense

Class: Cofactor biosynthesis. Proteins placed by automatic annotation (unreviewed entries).

Sub-pathway: (R)-pantoate from 3-methyl-2-oxobutanoate
Step 2 of 2: 2-dehydropantoate 2-reductase (EC 1.1.1.169). Genes: HRJ53_19805 (A0A7V8NU07)
  (R)-pantoate + NADP(+) = 2-dehydropantoate + NADPH + H(+) [RHEA:16233]

Sub-pathway: (R)-pantothenate from (R)-pantoate and beta-alanine
Step 1 of 1: pantoate--beta-alanine ligase (AMP-forming) (EC 6.3.2.1). Genes: HRJ53_22760 (A0A7V8NUS4)
  (R)-pantoate + beta-alanine + ATP = (R)-pantothenate + AMP + diphosphate + H(+) [RHEA:10912]
